L-isoleucine biosynthesis in Hydrocarboniphaga daqingensis

Class: Amino-acid biosynthesis. Proteins placed by automatic annotation (unreviewed entries).

Sub-pathway: 2-oxobutanoate from L-threonine
Step 1 of 1: threonine ammonia-lyase (EC 4.3.1.19). Genes: ilvA (SAMN04488068_3054, A0A1M5RE67)
  L-threonine = 2-oxobutanoate + NH4(+) [RHEA:22108]

Sub-pathway: L-isoleucine from 2-oxobutanoate
Step 1 of 4: acetolactate synthase (EC 2.2.1.6). Genes: SAMN04488068_1741 (A0A1M5NC17), SAMN04488068_3319 (A0A1M5S430), SAMN04488068_3320 (A0A1M5S459)
  2 pyruvate + H(+) = (2S)-2-acetolactate + CO2 [RHEA:25249]
Step 2 of 4: ketol-acid reductoisomerase (NADP(+)) (EC 1.1.1.86); ketol-acid reductoisomerase [NAD(P)(+)] (EC 1.1.1.383). Genes: ilvC (SAMN04488068_3321, A0A1M5S4E0)
  (2R)-2,3-dihydroxy-3-methylbutanoate + NADP(+) = (2S)-2-acetolactate + NADPH + H(+) [RHEA:22068]
  (2R,3R)-2,3-dihydroxy-3-methylpentanoate + NADP(+) = (S)-2-ethyl-2-hydroxy-3-oxobutanoate + NADPH + H(+) [RHEA:13493]
Step 3 of 4: dihydroxy-acid dehydratase (EC 4.2.1.9). Genes: ilvD (SAMN04488068_2697, A0A1M5QLI3)
  (2R,3R)-2,3-dihydroxy-3-methylpentanoate = (S)-3-methyl-2-oxopentanoate + H2O [RHEA:27694]
  (2R)-2,3-dihydroxy-3-methylbutanoate = 3-methyl-2-oxobutanoate + H2O [RHEA:24809]
Step 4 of 4: branched-chain-amino-acid transaminase (EC 2.6.1.42). Genes: SAMN04488068_1742 (A0A1M5NB89), ilvE (SAMN04488068_0021, A0A1M5S8U4)
  L-isoleucine + 2-oxoglutarate = (S)-3-methyl-2-oxopentanoate + L-glutamate [RHEA:24801]
  L-valine + 2-oxoglutarate = 3-methyl-2-oxobutanoate + L-glutamate [RHEA:24813]
  L-leucine + 2-oxoglutarate = 4-methyl-2-oxopentanoate + L-glutamate [RHEA:18321]
